UMP biosynthesis via de novo pathway in Aspergillus saccharolyticus JOP 1030-1

Class: Pyrimidine metabolism. Proteins placed by automatic annotation (unreviewed entries).

Sub-pathway: (S)-dihydroorotate from bicarbonate
Step 2 of 3: aspartate carbamoyltransferase (EC 2.1.3.2); carbamoyl-phosphate synthase (glutamine-hydrolyzing) (EC 6.3.5.5); carbamoyl-phosphate synthase (ammonia) (EC 6.3.4.16); glutaminase (EC 3.5.1.2). Genes: BP01DRAFT_388562 (A0A318ZPL4)
  carbamoyl phosphate + L-aspartate = N-carbamoyl-L-aspartate + phosphate + H(+) [RHEA:20013]
  hydrogencarbonate + L-glutamine + 2 ATP + H2O = carbamoyl phosphate + L-glutamate + 2 ADP + phosphate + 2 H(+) [RHEA:18633]
  hydrogencarbonate + NH4(+) + 2 ATP = carbamoyl phosphate + 2 ADP + phosphate + 2 H(+) [RHEA:18029]
  L-glutamine + H2O = L-glutamate + NH4(+) [RHEA:15889]

Sub-pathway: orotate from (S)-dihydroorotate (quinone route)
Step 1 of 1: dihydroorotate dehydrogenase (quinone) (EC 1.3.5.2). Genes: BP01DRAFT_296955 (A0A318ZCF4)
  (S)-dihydroorotate + a quinone = orotate + a quinol [RHEA:30187]

Sub-pathway: UMP from orotate
Step 1 of 2: orotate phosphoribosyltransferase (EC 2.4.2.10). Genes: BP01DRAFT_97797 (A0A319A9N2)
  orotidine 5'-phosphate + diphosphate = orotate + 5-phospho-alpha-D-ribose 1-diphosphate [RHEA:10380]
Step 2 of 2: orotidine-5'-phosphate decarboxylase (EC 4.1.1.23). Genes: BP01DRAFT_391210 (A0A318ZEK0)
  orotidine 5'-phosphate + H(+) = UMP + CO2 [RHEA:11596]

Not placed at a step:
Other members. Genes: BP01DRAFT_287591 (A0A318ZRT4)
